# Phytohormone action > signalling peptides > NCRP (non-cysteine-rich-peptide) category > IDL-peptide activity > IDA/IDL-precursor polypeptide

Organism: Solanum lycopersicum
Source: MapMan bin assignment (MapMan store resource 539)

Genes assigned to this bin (2):
- Solyc07g044890
- Solyc05g010000

Identifier: 11.10.1.5.1
Parent bin: Phytohormone action > signalling peptides > NCRP (non-cysteine-rich-peptide) category > IDL-peptide activity
